Valine, leucine and isoleucine degradation - Xanthomonas tesorieronis
KEGG pathway xts00280
Organism: Xanthomonas tesorieronis (Prokaryotes > Bacteria > other Gammaproteobacteria > Xanthomonas)
Derived from the reference map by orthology, which does not show that the pathway is active here.
Only part of this genome's gene assignments is listed here.
Class: Metabolism > Amino acid metabolism

[Leucine degradation, leucine => acetoacetate + acetyl-CoA (module M00036, complete in this genome)]
Step 1: L-Leucine <=> 4-Methyl-2-oxopentanoate. L-Leucine + 2-Oxoglutarate <=> 4-Methyl-2-oxopentanoate + L-Glutamate (R01090, EC 2.6.1.42). Catalysed by branched-chain amino acid aminotransferase: AB3X08_17410.
Step 2: 4-Methyl-2-oxopentanoate + Enzyme N6-(lipoyl)lysine => [Dihydrolipoyllysine-residue (2-methylpropanoyl)transferase] S-(3-methylbutanoyl)dihydrolipoyllysine. 4-Methyl-2-oxopentanoate + Thiamin diphosphate <=> 3-Methyl-1-hydroxybutyl-ThPP + CO2 (R07601, EC 1.2.4.4). Catalysed by 2-oxoisovalerate dehydrogenase E1 component subunit alpha: pdhA (AB3X08_20225). Then: 3-Methyl-1-hydroxybutyl-ThPP + Enzyme N6-(lipoyl)lysine <=> [Dihydrolipoyllysine-residue (2-methylpropanoyl)transferase] S-(3-methylbutanoyl)dihydrolipoyllysine + Thiamin diphosphate (R07602, EC 1.2.4.4). Catalysed by 2-oxoisovalerate dehydrogenase E1 component subunit alpha: pdhA.
Step 3: [Dihydrolipoyllysine-residue (2-methylpropanoyl)transferase] S-(3-methylbutanoyl)dihydrolipoyllysine => 3-Methylbutanoyl-CoA + Enzyme N6-(dihydrolipoyl)lysine. Reaction R04097.
Step 4: Enzyme N6-(dihydrolipoyl)lysine => Enzyme N6-(lipoyl)lysine. Enzyme N6-(dihydrolipoyl)lysine + NAD+ <=> Enzyme N6-(lipoyl)lysine + NADH + H+ (R07618, EC 1.8.1.4). Catalysed by dihydrolipoyl dehydrogenase: lpdA (AB3X08_09945), lpdA (AB3X08_18975).
Step 5: From the product of step 3: 3-Methylbutanoyl-CoA => 3-Methylcrotonyl-CoA. Reaction R04095.
Step 6: 3-Methylcrotonyl-CoA => 3-Methylglutaconyl-CoA. Reaction R04138.
Step 7: 3-Methylglutaconyl-CoA <=> (S)-3-Hydroxy-3-methylglutaryl-CoA. Reaction R02085.
Step 8: (S)-3-Hydroxy-3-methylglutaryl-CoA => Acetoacetate. Reaction R01360.

[Further reactions]
3-Methyl-2-oxobutanoic acid + Thiamin diphosphate => 2-Methyl-1-hydroxypropyl-ThPP. 3-Methyl-2-oxobutanoic acid + Thiamin diphosphate <=> 2-Methyl-1-hydroxypropyl-ThPP + CO2 (R07599, EC 1.2.4.4). Catalysed by 2-oxoisovalerate dehydrogenase E1 component subunit alpha: pdhA.
2-Methyl-1-hydroxypropyl-ThPP + Enzyme N6-(lipoyl)lysine <=> [Dihydrolipoyllysine-residue (2-methylpropanoyl)transferase] S-(2-methylpropanoyl)dihydrolipoyllysine + Thiamin diphosphate (R07600, EC 1.2.4.4). Catalysed by 2-oxoisovalerate dehydrogenase E1 component subunit alpha: pdhA.
(S)-3-Methyl-2-oxopentanoic acid + Thiamin diphosphate => 2-Methyl-1-hydroxybutyl-ThPP. (S)-3-Methyl-2-oxopentanoic acid + Thiamin diphosphate <=> 2-Methyl-1-hydroxybutyl-ThPP + CO2 (R07603, EC 1.2.4.4). Catalysed by 2-oxoisovalerate dehydrogenase E1 component subunit alpha: pdhA.
Enzyme N6-(lipoyl)lysine + 2-Methyl-1-hydroxybutyl-ThPP => [Dihydrolipoyllysine-residue (2-methylpropanoyl)transferase] S-(2-methylbutanoyl)dihydrolipoyllysine + Thiamin diphosphate. 2-Methyl-1-hydroxybutyl-ThPP + Enzyme N6-(lipoyl)lysine <=> [Dihydrolipoyllysine-residue (2-methylpropanoyl)transferase] S-(2-methylbutanoyl)dihydrolipoyllysine + Thiamin diphosphate (R07604, EC 1.2.4.4). Catalysed by 2-oxoisovalerate dehydrogenase E1 component subunit alpha: pdhA.
2-Methylacetoacetyl-CoA => Propanoyl-CoA + Acetyl-CoA. Propanoyl-CoA + Acetyl-CoA <=> CoA + 2-Methylacetoacetyl-CoA (R00927, EC 2.3.1.16). Catalysed by acetyl-CoA acyltransferase: AB3X08_10565.
Acetyl-CoA <=> Acetoacetyl-CoA. 2 Acetyl-CoA <=> CoA + Acetoacetyl-CoA (R00238, EC 2.3.1.16, 2.3.1.9). Catalysed by acetyl-CoA C-acetyltransferase: AB3X08_14890; acetyl-CoA acyltransferase: AB3X08_10565.
(S)-Methylmalonate semialdehyde => Methylmalonate. (S)-Methylmalonate semialdehyde + NAD+ + H2O <=> Methylmalonate + NADH + H+ (R03869, EC 1.2.1.3). Catalysed by aldehyde dehydrogenase (NAD+): AB3X08_08360.
Acetoacetate <=> Acetoacetyl-CoA. Succinyl-CoA + Acetoacetate <=> Succinate + Acetoacetyl-CoA (R00410, EC 2.8.3.5). Catalysed by 3-oxoacid CoA-transferase subunit A: AB3X08_18570.
L-Valine <=> 3-Methyl-2-oxobutanoic acid. L-Valine + 2-Oxoglutarate <=> 3-Methyl-2-oxobutanoic acid + L-Glutamate (R01214, EC 2.6.1.42). Catalysed by branched-chain amino acid aminotransferase: AB3X08_17410.
L-Isoleucine <=> (S)-3-Methyl-2-oxopentanoic acid. L-Isoleucine + 2-Oxoglutarate <=> (S)-3-Methyl-2-oxopentanoic acid + L-Glutamate (R02199, EC 2.6.1.42). Catalysed by branched-chain amino acid aminotransferase: AB3X08_17410.

[Modules complete in this genome]
Leucine degradation, leucine => acetoacetate + acetyl-CoA (M00036)
